Cellular respiration > oxidative phosphorylation > NADH dehydrogenase complex > non-core modules > carbonic anhydrase component (gamma-CA)
Eragrostis curvula, MapMan bin assignment (PLAZA 5.0)

Identifier: 2.4.1.4.10
Parent bin: Cellular respiration > oxidative phosphorylation > NADH dehydrogenase complex > non-core modules

Genes assigned to this bin (3):
- EJB05_32432
- EJB05_10876
- EJB05_10852
